One subsystem of KBase model GCF_000219105.1, a genome-scale metabolic model of Corallococcus macrosporus: 7 reactions and 4 genes.
The model file names no subsystems; reactions are grouped by the subsystem or pathway that their identifiers have in BiGG, VMH, KEGG or MetaCyc, so a group may be only a fragment of its pathway.

reaction | equation | compartment | EC | gene rule | PMID
Undecaprenyl-diphosphate phosphohydrolase | H2O + Bactoprenyl diphosphate => Phosphate + 2 H+ + Undecaprenylphosphate | cytosol | 3.6.1.27 | LILAB_RS13650 | -
UDPMurAc(oyl-L-Ala-D-gamma-Glu-L-Lys-D-Ala-D-Ala):undecaprenyl-phosphate phospho-N-acetylmuramoyl-pentapeptide-transferase | Undecaprenylphosphate + UDPMurAc(oyl-L-Ala-D-gamma-Glu-L-Lys-D-Ala-D-Ala) <=> UMP + MurAc(oyl-L-Ala-D-gamma-Glu-L-Lys-D-Ala-D-Ala)-diphospho- undecaprenol | cytosol | 2.7.8.13 | LILAB_RS34935 | -
UDP-N-acetylmuramoyl-L-alanyl-gamma-D-glutamyl-meso-2,6-diaminopimeloyl-D-alanyl-D-alanine:undecaprenyl-phosphate phospho-N-acetylmuramoyl-pentapeptide-transferase | Undecaprenylphosphate + UDP-N-acetylmuramoyl-L-alanyl-D-glutamyl-6-carboxy-L-lysyl-D-alanyl- D-alanine <=> UMP + Undecaprenyl-diphospho-N-acetylmuramoyl-L-alanyl-D-glutamyl-meso-2-6-diaminopimeloyl-D-alanyl-D-alanine | cytosol | 2.7.8.13 | LILAB_RS34935 | -
UDP-N-acetyl-D-glucosamine:undecaprenyl-diphospho-N-acetylmuramoyl-L-alanyl-gamma-D-glutamyl-meso-2,6-diaminopimeloyl-D-alanyl-D-alanine 4-beta-N-acetylglucosaminlytransferase | UDP-N-acetylglucosamine + Undecaprenyl-diphospho-N-acetylmuramoyl-L-alanyl-D-glutamyl-meso-2-6-diaminopimeloyl-D-alanyl-D-alanine <=> UDP + Undecaprenyl-diphospho-N-acetylmuramoyl--N-acetylglucosamine-L-ala-D-glu-meso-2-6-diaminopimeloyl-D-ala-D-ala | cytosol | 2.4.1.227 | LILAB_RS34920 | -
Undecaprenyl-diphospho-N-acetylmuramoyl-(N-acetylglucosamine)- | ATP + NH3 + Undecaprenyl-diphospho-N-acetylmuramoyl--N-acetylglucosamine-L-ala-D-glu-meso-2-6-diaminopimeloyl-D-ala-D-ala => ADP + Phosphate + H+ + Undecaprenyl-diphospho-N-acetylmuramoyl-(N-acetylglucosamine)-L-alanyl-D-glutaminyl-meso-2,6-diaminopimeloyl-D-alanyl-D-alanine | cytosol | 6.3.1.2 | LILAB_RS04075 | -
UDP-N-acetyl-D-glucosamine:N-acetyl-alpha-D-muramyl(oyl-L-Ala-gamma-D-Glu-L-Lys-D-Ala-D-Ala)-diphosphoundecaprenol 4-beta-N-acetylglucosaminlytransferase | UDP-N-acetylglucosamine + MurAc(oyl-L-Ala-D-gamma-Glu-L-Lys-D-Ala-D-Ala)-diphospho- undecaprenol <=> UDP + Undecaprenyl-diphospho-N-acetylmuramoyl-(N-acetylglucosamine)-L-alanyl-gamma-D-glutamyl-L-lysyl-D-alanyl-D-alanine | cytosol | 2.4.1.227 | LILAB_RS34920 | -
Undecaprenyl-diphospho-N-acetylmuramoyl-(N-acetylglucosamine)-L-alanyl-gamma-D-glutamyl-L-lysyl-D-alanyl-D-alanine:ammonia ligase (ADP-forming) | ATP + NH3 + Undecaprenyl-diphospho-N-acetylmuramoyl-(N-acetylglucosamine)-L-alanyl-gamma-D-glutamyl-L-lysyl-D-alanyl-D-alanine => ADP + Phosphate + H+ + Undecaprenyl-diphospho-N-acetylmuramoyl-(N-acetylglucosamine)-L-alanyl-D-isoglutaminyl-L-lysyl-D-alanyl-D-alanine | cytosol | 6.3.5.- | LILAB_RS04075 | -

Genes: LILAB_RS34920, LILAB_RS34935, LILAB_RS04075, LILAB_RS13650

Subsystem: Peptidoglycan biosynthesis